Organism: Oropetium thomaeum
Source: MapMan bin assignment (PLAZA 5.0)

Genes assigned to this bin (9):
Ot_Chr1_gn31535, Ot_Chr1_gn31550, Ot_Chr1_gn31589, Ot_Chr2_gn32112, Ot_Chr2_gn32114, Ot_Chr6_gn36912, Ot_Chr6_gn36959, Ot_Chr7_gn38221, Ot_Chr7_gn38222

MapMan bin: Solute transport > channels > MIP family > plasma membrane intrinsic protein (PIP)
Identifier: 24.3.1.2
Parent bin: Solute transport > channels > MIP family
